CRISPR-Cas system in Clostridium saccharolyticum WM1

Genome GCF_000144625.1 (Clostridia); 1 of 46 orthologous groups present.

- Csa3, CRISPR-associated protein Csa3, CARF domain (COG3415): CLOSA_RS20475 (WP_013274637.1, 314 aa), CLOSA_RS23350 (WP_242647771.1, 174 aa)
Not found in this genome: Cas3 (COG1203), Csm5 (COG1332), Cmr4 (COG1336), Csm3 (COG1337), Cas2 (COG1343), Cas10 (COG1353), Cmr1 (COG1367), Csm2 (COG1421), Cas4 (COG1468), Csx1 (COG1517), Cas1 (COG1518), Csm4 (COG1567), Cas6 (COG1583), Cmr6 (COG1604), Cas5 (COG1688), Cmr3 (COG1769), Cas7 (COG1857), Cas3 (COG2254), Cmr5 (COG3337), Cas9 (COG3513), Cas7 (COG3649), Csm6 (COG4006), Cas4 (COG4343), Cas6a (COG5551), Cas10d (COG5930), Cas12a (COG5931), Cas3f (COG5932), Cas5f (COG5933), Cas6e (COG5934), Cas6f (COG5935), Cas7f (COG5936), Cas8a4 (COG5937), Cas8b1 (COG5938), Cas8b2 (COG5939), Cas8b3 (COG5940), Cas8c (COG5941), Cas8e (COG5942), Cas8f (COG5943), Cas8g1 (COG5944), Csb1gr7 (COG5945), Csb5gr5 (COG5946), Csc1gr5 (COG5947), Csc2gr7 (COG5948), Cse2gr11 (COG5949), Csx10gr5 (COG5950)
